Organism: Chlamydomonas reinhardtii
Source: ChlamyCyc 9.0 (computationally predicted pathway/genome database)

Reaction steps:
1. stearoyl-CoA + malonyl-CoA + H+ => 3-oxoicosanoyl-CoA + CO2 + coenzyme A (EC 2.3.1.199)
   no enzyme is linked to this step in the database
2. 3-oxoicosanoyl-CoA + NADPH + H+ => (3R)-3-hydroxy-arachidoyl-CoA + NADP+ (EC 1.1.1.330)
   no enzyme is linked to this step in the database
3. (3R)-3-hydroxy-arachidoyl-CoA => trans-arachido-2-enoyl-CoA + H2O (EC 4.2.1.134)
   enzyme: 3-hydroxy-arachidoyl-CoA dehydratase, encoded by Cre03.g167924; evidence: computational
4. trans-arachido-2-enoyl-CoA + NADPH + H+ => icosanoyl-CoA + NADP+ (EC 1.3.1.93)
   no enzyme is linked to this step in the database
5. icosanoyl-CoA + malonyl-CoA + H+ => 3-oxobehenoyl-CoA + CO2 + coenzyme A (EC 2.3.1.199)
   no enzyme is linked to this step in the database
6. 3-oxobehenoyl-CoA + NADPH + H+ => (3R)-3-hydroxybehenoyl-CoA + NADP+ (EC 1.1.1.330)
   no enzyme is linked to this step in the database
7. (3R)-3-hydroxybehenoyl-CoA => trans-docos-2-enoyl-CoA + H2O (EC 4.2.1.134)
   enzyme: 3-hydroxy-behenoyl-CoA dehydratase, encoded by Cre03.g167924; evidence: computational
8. trans-docos-2-enoyl-CoA + NADPH + H+ => docosanoyl-CoA + NADP+ (EC 1.3.1.93)
   no enzyme is linked to this step in the database
9. docosanoyl-CoA + malonyl-CoA + H+ => 3-oxolignoceroyl-CoA + CO2 + coenzyme A (EC 2.3.1.199)
   no enzyme is linked to this step in the database
10. 3-oxolignoceroyl-CoA + NADPH + H+ => (3R)-3-hydroxylignoceroyl-CoA + NADP+ (EC 1.1.1.330)
   no enzyme is linked to this step in the database
11. (3R)-3-hydroxylignoceroyl-CoA => trans-lignocer-2-enoyl-CoA + H2O (EC 4.2.1.134)
   enzyme: 3-hydroxy-lignoceroyl-CoA dehydratase, encoded by Cre03.g167924; evidence: computational
12. trans-lignocer-2-enoyl-CoA + NADPH + H+ => lignoceroyl-CoA + NADP+ (EC 1.3.1.93)
   no enzyme is linked to this step in the database
13. lignoceroyl-CoA + malonyl-CoA + H+ => 3-oxocerotoyl-CoA + CO2 + coenzyme A (EC 2.3.1.199)
   no enzyme is linked to this step in the database
14. 3-oxocerotoyl-CoA + NADPH + H+ => (3R)-3-hydroxycerotoyl-CoA + NADP+ (EC 1.1.1.330)
   no enzyme is linked to this step in the database
15. (3R)-3-hydroxycerotoyl-CoA => trans-cerot-2-enoyl-CoA + H2O (EC 4.2.1.134)
   enzyme: 3-hydroxy-cerotoyl-CoA dehydratase, encoded by Cre03.g167924; evidence: computational
16. trans-cerot-2-enoyl-CoA + NADPH + H+ => cerotoyl-CoA + NADP+ (EC 1.3.1.93)
   no enzyme is linked to this step in the database

Genes (12): Cre03.g167924, Cre14.g610501, Cre08.g360300, Cre08.g375450, Cre12.g556802, Cre12.g556750, Cre16.g695050, Cre06.g308100, Cre12.g560100, Cre08.g363500, Cre11.g476550, Cre14.g615050

This is the pathway very long chain fatty acid biosynthesis II

Identifier: PWY-7036
Synonyms: cerotate biosynthesis; hexacosanoate biosynthesis
Pathway class: Fatty Acid Biosynthesis
Evidence: computational

Summary:
Supporting evidence for this pathway in Chlamydomonas reinhardtii: This pathway is on the list of Accept-If-Predicted Pathways (AIPP) generated for the COMET project, which includes pathways that are present widely throughout the plant kingdom. The AIPP list contains pathways that are automatically accepted if they are predicted for any plant species database. However, AIPP pathways are not automatically imported into databases if they are not predicted by the Pathologic program.

Summary from MetaCyc:

General Background

Fatty acids are carboxylic acids with a long unbranched aliphatic tail. Even though fatty acids derived from natural fats and oils are usually at least 8 carbon atoms long, carboxylic acids as short as butanoate (4 carbon atoms) are considered to be fatty acids.

Fatty acids are often classified into four groups by their lengths:

Short-chain fatty acids (SCFA) are fatty acids with aliphatic tails of fewer than six carbons.

Medium-chain fatty acids (MCFA) are fatty acids with aliphatic tails of 6-12 carbons.

Long-chain fatty acids (LCFA) are fatty acids with aliphatic tails of 13-21 carbons.

Very-long-chain fatty acids (VLCFA) are fatty acids with aliphatic tails of 22 carbons or longer.

Very-long-chain fatty acids are components of eukaryotic cells and are involved in many different physiological functions in different organisms. They are abundant in some tissues, for example as constituents of myelin in the brain or of storage triacylglycerols in plant seeds, and are components of plant cuticular waxes [PMID 14581464] (see cuticular wax biosynthesis), of sphingolipids [PMID 16730802], and of the lipid barrier of the skin. They are also involved in the pathways for protein trafficking and for the synthesis of the glycosylphostphatidylinositol (GPI) lipid anchor [PMID 16980694].

About This Pathway

VLCFAs are synthesized in eukaryotes in the endoplasmic reticulum (ER) by a membrane-bound enzyme complex known as the elongase [PMID 10907783]. This complex catalyzes the sequential additions of C2 moieties from malonyl-CoA to preformed C18 acyl groups derived from the de novo fatty acid biosynthesis pathway. Each elongation cycle is composed of 4 reactions: condensation of a long-chain acyl-CoA and malonyl-CoA to form a 2,3,4-saturated 3-oxoacyl-CoA, reduction to a 3-hydroxyacyl-CoA, dehydration to a trans-2-enoyl-CoA, and a final reduction to yield a chain-elongated fatty acyl-CoA [PMID 16950653, 16564093].

While the reactions catalyzed by the elongase are similar to those of de novo fatty acid biosynthesis (see palmitate biosynthesis (cytoplasm) and palmitate biosynthesis II (bacteria and plants)), there are several differences between the elongase complex and the fatty acid synthase (FAS) complex. In animals and yeast all of the functions of FAS are present in either one (mammals) or two (yeast) large multidomain subunits (see human fatty acid synthase and yeast fatty acid synthase). The elongase, on the other hand, is composed of four enzymes that catalyze independent reactions, similarly to the bacterial/plants FAS systems. In addition, the elongase always utilizes malonyl-CoA as the C2 donor unit, while FAS uses either malonyl-CoA (in yeast and animals) or malonyl-[acp] in bacteria and plants. 

The elongase accepts long-chain fatty acids [usually palmitate (C16) or stearate (C18)] made by the cytosolic fatty acid synthase complex, and produces arachidate (C20), behenate (C22), lignocerate (C24), cerotate (26) or even longer acids. 

The four enzymes that form the elongase complex are very-long-chain 3-oxoacyl-CoA synthase or condensing enzyme [PMID 11341960], very-long-chain 3-oxoacyl-CoA reductase, very-long-chain 3-hydroxyacyl-CoA dehydratase and very-long-chain enoyl-CoA reductase. While only one enzyme catalyzes each of the last three reactions of the cycle (respectively), the first step (the condensation of the 2 carbons from malonyl-CoA to the nascent acyl-CoA) is catalyzed by several different enzymes that differ from each other in their preference towards substrates with different lengths and degrees of desaturation. These enzymes, which are also the rate-limiting step in the cycle, thus determine the length of the final acyl-CoA produced by the complex they participate in [PMID 11113186].

In yeast the YCR034W and G3O-14 genes encode condensing enzymes that participate in the elongase complex. In mammals there are seven distinct "elongase for very long fatty acids" (ELOVL) subtypes. The human enzymes are encoded by the HS00873, ENSG00000096256, HS04346, HS04216, HS00335, HS10142, and HS09036 genes [PMID 16564093].
